Organism: Actinoplanes awajinensis subsp. mycoplanecinus. Proteins placed by automatic annotation (unreviewed entries).

Sub-pathway: L-glutamate from L-proline
Step 1 of 2: proline dehydrogenase (EC 1.5.5.2). Genes: ADL15_28590 (A0A101JM38)
  L-proline + a quinone = (S)-1-pyrroline-5-carboxylate + a quinol + H(+) [RHEA:23784]

Pathway: L-proline degradation into L-glutamate (amino-acid degradation) in Actinoplanes awajinensis subsp. mycoplanecinus.
